AMP biosynthesis via de novo pathway in Bartonella ancashensis

Class: Purine metabolism. Proteins placed by automatic annotation (unreviewed entries).

Sub-pathway: AMP from IMP
Step 1 of 2: adenylosuccinate synthase (EC 6.3.4.4). Genes: purA (PU02_0026, A0A0M5KS88)
  IMP + L-aspartate + GTP = N(6)-(1,2-dicarboxyethyl)-AMP + GDP + phosphate + 2 H(+) [RHEA:15753]
Step 2 of 2: adenylosuccinate lyase (EC 4.3.2.2). Genes: PU02_0930 (A0A0M4LGW3)
  N(6)-(1,2-dicarboxyethyl)-AMP = fumarate + AMP [RHEA:16853]
  (2S)-2-[5-amino-1-(5-phospho-beta-D-ribosyl)imidazole-4-carboxamido]succinate = 5-amino-1-(5-phospho-beta-D-ribosyl)imidazole-4-carboxamide + fumarate [RHEA:23920]
